AMP biosynthesis via salvage pathway in Limosa lapponica baueri

Class: Purine metabolism. Proteins placed by automatic annotation (unreviewed entries).

Sub-pathway: AMP from adenosine
Step 1 of 1: adenosine kinase (EC 2.7.1.20). Genes: llap_13994 (A0A2I0TPJ0), llap_9099 (A0A2I0U3L8)
  adenosine + ATP = AMP + ADP + H(+) [RHEA:20824]
